EMBL GEMs Aeromonas fluvialis LMG 24681: Sulfur metabolism
Organism: Aeromonas fluvialis LMG 24681
3 reactions and 3 genes.
The model file names no subsystems; reactions are grouped by the subsystem or pathway that their identifiers have in BiGG, VMH, KEGG or MetaCyc, so a group may be only a fragment of its pathway.

1. FMNH2 dependent monooxygenase (FDMOtau)
   Reduced FMN + O2 + Taurine -> Aminoacetaldehyde + FMN + H+ + H2O + Sulfite  (cytosol)

2. Aminoacetaldehyde oxidation (ALDD31)
   Aminoacetaldehyde + H2O + Nicotinamide adenine dinucleotide -> Glycine + 2 H+ + Nicotinamide adenine dinucleotide - reduced  (cytosol)
   Genes: WP_042013107.1

3. Sulfite reductase (NADPH2) (SULRi), EC 1.8.1.2
   5 H+ + 3 Nicotinamide adenine dinucleotide phosphate - reduced + Sulfite -> 3 H2O + Hydrogen sulfide + 3 Nicotinamide adenine dinucleotide phosphate  (cytosol)
   Genes: WP_042012788.1 and WP_042012789.1

Genes: WP_042013107.1, WP_042012788.1, WP_042012789.1